A KEGG organism pathway
Organism: Candida dubliniensis (Eukaryotes > Fungi > Ascomycetes > Pichiomycetes)
The steps and any description are KEGG's general ones. This genome's genes are matched to them by orthology.

[Reaction sequence 1]
Step 1: D-Fructose 6-phosphate => D-Glucosamine 6-phosphate. L-Glutamine + D-Fructose 6-phosphate <=> L-Glutamate + D-Glucosamine 6-phosphate (R00768, EC 2.6.1.16). Catalysed by glutamine---fructose-6-phosphate transaminase (isomerizing): GFA1 (CD36_82250).
Step 2: D-Glucosamine 6-phosphate => N-Acetyl-D-glucosamine 6-phosphate. Acetyl-CoA + D-Glucosamine 6-phosphate <=> CoA + N-Acetyl-D-glucosamine 6-phosphate (R02058, EC 2.3.1.4). Catalysed by glucosamine-phosphate N-acetyltransferase: CD36_18510.
Step 3: N-Acetyl-D-glucosamine 6-phosphate <=> N-Acetyl-alpha-D-glucosamine 1-phosphate (R08193, EC 5.4.2.3). Catalysed by phosphoacetylglucosamine mutase: CD36_12750.
Step 4: N-Acetyl-alpha-D-glucosamine 1-phosphate => UDP-N-acetyl-alpha-D-glucosamine. UTP + N-Acetyl-alpha-D-glucosamine 1-phosphate <=> Diphosphate + UDP-N-acetyl-alpha-D-glucosamine (R00416, EC 2.7.7.23). Catalysed by UDP-N-acetylglucosamine/UDP-N-acetylgalactosamine diphosphorylase: UAP1 (CD36_52300).

[Reaction sequence 2]
Step 1: alpha-D-Glucose => alpha-D-Glucose 6-phosphate. ATP + alpha-D-Glucose <=> ADP + alpha-D-Glucose 6-phosphate (R01786, EC 2.7.1.1). Catalysed by hexokinase: NAG5 (CD36_65510), CD36_29870, CD36_32740, CD36_33110.
Step 2: alpha-D-Glucose 6-phosphate <=> D-Glucose 1-phosphate. D-Glucose 1-phosphate <=> alpha-D-Glucose 6-phosphate (R00959, EC 5.4.2.2). Catalysed by phosphoglucomutase: CD36_27900, CD36_87400.
Step 3: D-Glucose 1-phosphate <=> UDP-glucose. UTP + D-Glucose 1-phosphate <=> Diphosphate + UDP-glucose (R00289, EC 2.7.7.9). Catalysed by UTP--glucose-1-phosphate uridylyltransferase: CD36_30070.

[Reaction sequence 3]
Step 1: D-Mannose => D-Mannose 6-phosphate. ATP + D-Mannose <=> ADP + D-Mannose 6-phosphate (R01326, EC 2.7.1.1). Catalysed by hexokinase: NAG5, CD36_29870, CD36_32740, CD36_33110.
Step 2: D-Mannose 6-phosphate <=> D-Mannose 1-phosphate (R01818, EC 5.4.2.8). Catalysed by phosphomannomutase: CD36_02340.
Step 3: D-Mannose 1-phosphate <=> GDP-mannose. GTP + D-Mannose 1-phosphate <=> Diphosphate + GDP-mannose (R00885, EC 2.7.7.13). Catalysed by mannose-1-phosphate guanylyltransferase: CD36_87780, CD36_12220.

[Reaction sequence 4]
Step 1: alpha-D-Galactose => alpha-D-Galactose 1-phosphate. ATP + alpha-D-Galactose <=> ADP + alpha-D-Galactose 1-phosphate (R01092, EC 2.7.1.6). Catalysed by galactokinase: CD36_01990.
Step 2: alpha-D-Galactose 1-phosphate <=> UDP-alpha-D-galactose. UDP-glucose + alpha-D-Galactose 1-phosphate <=> D-Glucose 1-phosphate + UDP-alpha-D-galactose (R00955, EC 2.7.7.12). Catalysed by UDPglucose--hexose-1-phosphate uridylyltransferase: CD36_02030.

[Further reactions]
N-Acetyl-alpha-D-galactosamine 1-phosphate <=> UDP-N-acetyl-D-galactosamine. UTP + N-Acetyl-alpha-D-galactosamine 1-phosphate <=> Diphosphate + UDP-N-acetyl-D-galactosamine (R10183, EC 2.7.7.83). Catalysed by UDP-N-acetylglucosamine/UDP-N-acetylgalactosamine diphosphorylase: UAP1.
D-Fructose 6-phosphate <=> D-Mannose 6-phosphate. D-Mannose 6-phosphate <=> D-Fructose 6-phosphate (R00772, EC 5.3.1.8). Catalysed by mannose-6-phosphate isomerase: PMI1 (CD36_23720).
UDP-glucose <=> UDP-alpha-D-galactose (R00291, EC 5.1.3.2). Catalysed by UDP-glucose 4-epimerase: CD36_02000.
D-Glucosamine 6-phosphate => D-Fructose 6-phosphate. D-Glucosamine 6-phosphate + H2O <=> D-Fructose 6-phosphate + Ammonia (R00765, EC 3.5.99.6). Catalysed by glucosamine-6-phosphate deaminase: NAG1 (CD36_65540).
UDP-N-acetyl-alpha-D-glucosamine => Chitin. UDP-N-acetyl-alpha-D-glucosamine + Chitin <=> UDP + Chitin (R02335, EC 2.4.1.16). Catalysed by chitin synthase: CD36_12160, CD36_34480, CD36_80650, CD36_72420.
Chitin => N-Acetyl-D-glucosamine. Chitin + H2O <=> N-Acetyl-D-glucosamine + Chitin (R01206, EC 3.2.1.14). Catalysed by chitinase: CHT2 (CD36_53830), CHT3 (CD36_35130), CHT4 (CD36_16810), CHT1 (CD36_25200).
N-Acetyl-D-glucosamine 6-phosphate => D-Glucosamine 6-phosphate. N-Acetyl-D-glucosamine 6-phosphate + H2O <=> D-Glucosamine 6-phosphate + Acetate (R02059, EC 3.5.1.25). Catalysed by N-acetylglucosamine-6-phosphate deacetylase: NAG2 (CD36_65550).
D-Glucosamine => D-Glucosamine 6-phosphate. ATP + D-Glucosamine <=> ADP + D-Glucosamine 6-phosphate (R01961, EC 2.7.1.1). Catalysed by hexokinase: NAG5, CD36_29870, CD36_32740, CD36_33110.
Chitin => Chitosan. Chitin + n H2O <=> Chitosan + n Acetate (R02333, EC 3.5.1.41). Catalysed by chitin deacetylase: CD36_25340.
Chitin => Chitobiose. Chitin + H2O <=> Chitobiose + Chitin (R02334, EC 3.2.1.14). Catalysed by chitinase: CHT2, CHT3, CHT4, CHT1.
Chitobiose => N-Acetyl-D-glucosamine. Chitobiose + H2O <=> 2 N-Acetyl-D-glucosamine (R00022, EC 3.2.1.52). Catalysed by beta-N-acetylhexosaminidase: CD36_25210; hexosaminidase: HEX1 (CD36_53360).
alpha-D-Glucose 6-phosphate <=> beta-D-Fructose 6-phosphate (R02740, EC 5.3.1.9). Catalysed by glucose-6-phosphate isomerase: CD36_31840.
alpha-D-Glucose 6-phosphate <=> D-Fructose 6-phosphate (R13199, EC 5.3.1.9). Catalysed by glucose-6-phosphate isomerase: CD36_31840.
D-Fructose => D-Fructose 6-phosphate. ATP + D-Fructose <=> ADP + D-Fructose 6-phosphate (R00760, EC 2.7.1.1). Catalysed by hexokinase: NAG5, CD36_29870, CD36_32740, CD36_33110.

[Other genes on the map]
CD36_45110: cytochrome b reductase, putative [K00326; EC 1.6.2.2]
CD36_62170: NADH-cytochrome b5 reductase precursor, putative [K00326; EC 1.6.2.2]
CD36_34525: oxidoreductase, putative [K00326; EC 1.6.2.2]

Name of this pathway: Amino sugar and nucleotide sugar metabolism - Candida dubliniensis
KEGG pathway cdu00520
Class: Metabolism > Glycan biosynthesis and metabolism

[Modules complete in this genome]
UDP-Glc biosynthesis, Glc => UDP-Glc (M00549)
UDP-Gal biosynthesis, Gal => UDP-Gal (M00554)
UDP-GlcNAc biosynthesis, eukaryotes, Fru-6P => UDP-GlcNAc (M00892)
GDP-Man biosynthesis, Man => GDP-Man (M01015)
GDP-Man biosynthesis, Fru-6P => GDP-Man (M01000)
